A KEGG organism pathway
Organism: Arthrobacter sunyaminii (Prokaryotes > Bacteria > Actinomycetota > Arthrobacter)
Projected from a reference pathway through KEGG orthologs, so not all of it need apply to this organism.

## Genes
- KG104_02380: alpha-mannosidase [K01191; EC 3.2.1.24]

The pathway described above: Other glycan degradation - Arthrobacter sunyaminii
KEGG pathway asun00511
Class: Metabolism > Glycan biosynthesis and metabolism
